Organism: Beta vulgaris subsp. vulgaris
Source: MapMan bin assignment (MapMan store resource 534)

Genes assigned to this bin (1):
- bv4_081110_sjor

MapMan bin: DNA damage response > nucleotide excision repair (NER) > multi-functional TFIIh complex > CAK kinase module > regulatory subunit CYCH
Identifier: 14.6.3.1.3
Parent bin: DNA damage response > nucleotide excision repair (NER) > multi-functional TFIIh complex > CAK kinase module
